EMBL GEMs Oceanibulbus indolifex HEL 45: Transport, extracellular
Organism: Oceanibulbus indolifex HEL 45
17 reactions and 13 genes.
The model file names no subsystems; reactions are grouped by the subsystem or pathway that their identifiers have in BiGG, VMH, KEGG or MetaCyc, so a group may be only a fragment of its pathway.

- Acetaldehyde [extracellular space] ⇌ Acetaldehyde [cytosol]. Acetaldehyde reversible transport, spontaneous (no gene).
- L-Alanine [extracellular space] + H+ [extracellular space] ⇌ L-Alanine [cytosol] + H+ [cytosol]. L alanine reversible transport via proton symport, encoded by WP_007117946.1.
- L-Alanine [extracellular space] + Sodium [extracellular space] → L-Alanine [cytosol] + Sodium [cytosol]. Alanine-Sodium symporter, encoded by WP_007117946.1.
- Choline [extracellular space] + H+ [extracellular space] ⇌ Choline [cytosol] + H+ [cytosol]. Choline transport via proton symport, encoded by WP_040701153.1.
- CO2 [extracellular space] ⇌ CO2 [cytosol]. CO2 transporter via diffusion, spontaneous (no gene).
- Ethanolamine [extracellular space] ⇌ Ethanolamine [cytosol]. Ethanolamine transport via diffusion  extracellular, no gene assigned.
- Glycine [extracellular space] + H+ [extracellular space] ⇌ Glycine [cytosol] + H+ [cytosol]. Glycine reversible transport via proton symport, encoded by WP_007117946.1.
- H2O [extracellular space] ⇌ H2O [cytosol]. H2O transport via diffusion, spontaneous (no gene).
- Hydrogen sulfide [extracellular space] ⇌ Hydrogen sulfide [cytosol]. H2St, spontaneous (no gene).
- H+ [extracellular space] + Potassium [extracellular space] → H+ [cytosol] + Potassium [cytosol]. Potassium reversible transport  via proton symport, encoded by WP_007119382.1.
- H+ [extracellular space] + D-Mannose [extracellular space] → H+ [cytosol] + D-Mannose [cytosol]. D mannose transport in via proton symport, encoded by WP_007118686.1.
- Sodium [cytosol] + H+ [extracellular space] → H+ [cytosol] + Sodium [extracellular space]. Sodium proton antiporter  HNA is 11, encoded by WP_007117706.1 or WP_007120047.1 or WP_007120048.1 or WP_007120050.1 or WP_007120051.1 or WP_007120052.1.
- Ammonium [extracellular space] ⇌ Ammonium [cytosol]. Ammonia reversible transport, spontaneous (no gene).
- O2 [extracellular space] ⇌ O2 [cytosol]. O2 transport  diffusion, spontaneous (no gene).
- H+ [extracellular space] + Phosphate [extracellular space] ⇌ H+ [cytosol] + Phosphate [cytosol]. Phosphate reversible transport via symport, encoded by WP_007120552.1.
- 2 Sodium [extracellular space] + Sulfate [extracellular space] → 2 Sodium [cytosol] + Sulfate [cytosol]. SO4t4 2, encoded by WP_007119238.1.
- Spermidine [cytosol] + H+ [extracellular space] → H+ [cytosol] + Spermidine [extracellular space]. Spermidine transport out via proton antiport, encoded by WP_007121265.1.